# Protein modification > glycosylation > N-linked glycosylation > dolichol-phosphate-linked oligosaccharide precursor assembly > alpha-1,2-mannosyltransferase (ALG11)

Organism: Trochodendron aralioides
Source: MapMan bin assignment (PLAZA 5.0)

Genes assigned to this bin (2):
- TAR633G0702
- TAR636G3670

Identifier: 18.1.1.4.5
Parent bin: Protein modification > glycosylation > N-linked glycosylation > dolichol-phosphate-linked oligosaccharide precursor assembly
